Thiamine metabolism - Streptomyces platensis
KEGG pathway spla00730
Organism: Streptomyces platensis (Prokaryotes > Bacteria > Actinomycetota > Streptomyces)
Derived from the reference map by orthology, which does not show that the pathway is active here.
Only part of this genome's gene assignments is listed here.
Class: Metabolism > Metabolism of cofactors and vitamins

Thiamine biosynthesis, prokaryotes, AIR (+ DXP/glycine) => TMP/TPP (module M00895, partly present):
1) Sulfur-carrier protein => Adenylyl-[sulfur-carrier protein]. Reaction R07459.
2) Adenylyl-[sulfur-carrier protein] => Thiocarboxy-[sulfur-carrier protein]. Reaction R07461.
3) New starting compound: Glycine => Iminoglycine. Glycine + Oxygen <=> Iminoglycine + Hydrogen peroxide (R07463, EC 1.4.3.19). Catalysed by glycine oxidase: thiO (CP981_10455).
4) 1-Deoxy-D-xylulose 5-phosphate + Iminoglycine + Thiocarboxy-[sulfur-carrier protein] => 2-[(2R,5Z)-2-Carboxy-4-methylthiazol-5(2H)-ylidene]ethyl phosphate. 1-Deoxy-D-xylulose 5-phosphate + Iminoglycine + Thiocarboxy-[sulfur-carrier protein] <=> 2-[(2R,5Z)-2-Carboxy-4-methylthiazol-5(2H)-ylidene]ethyl phosphate + Sulfur-carrier protein + 2 H2O (R10247, EC 2.8.1.10). Catalysed by thiazole synthase: CP981_10465.
5) 2-[(2R,5Z)-2-Carboxy-4-methylthiazol-5(2H)-ylidene]ethyl phosphate => 2-(2-Carboxy-4-methylthiazol-5-yl)ethyl phosphate. Reaction R09977.
6) New starting compound: Aminoimidazole ribotide => 4-Amino-2-methyl-5-(phosphooxymethyl)pyrimidine. Aminoimidazole ribotide + S-Adenosyl-L-methionine <=> 4-Amino-2-methyl-5-(phosphooxymethyl)pyrimidine + 5'-Deoxyadenosine + L-Methionine + Formate + CO (R03472, EC 4.1.99.17). Catalysed by phosphomethylpyrimidine synthase: thiC (CP981_19950).
7) 4-Amino-2-methyl-5-(phosphooxymethyl)pyrimidine => 4-Amino-5-hydroxymethyl-2-methylpyrimidine diphosphate. ATP + 4-Amino-2-methyl-5-(phosphooxymethyl)pyrimidine <=> ADP + 4-Amino-5-hydroxymethyl-2-methylpyrimidine diphosphate (R04509, EC 2.7.4.7). Catalysed by hydroxymethylpyrimidine/phosphomethylpyrimidine kinase: thiD (CP981_27705).
8) 4-Amino-5-hydroxymethyl-2-methylpyrimidine diphosphate + 2-(2-Carboxy-4-methylthiazol-5-yl)ethyl phosphate => Thiamin monophosphate. 4-Amino-5-hydroxymethyl-2-methylpyrimidine diphosphate + 2-(2-Carboxy-4-methylthiazol-5-yl)ethyl phosphate <=> Thiamin monophosphate + Diphosphate + CO2 (R10712, EC 2.5.1.3). Catalysed by thiamine-phosphate pyrophosphorylase: CP981_10440.
9) Thiamin monophosphate => Thiamin diphosphate. ATP + Thiamin monophosphate <=> ADP + Thiamin diphosphate (R00617, EC 2.7.4.16). Catalysed by thiamine-monophosphate kinase: CP981_27700.

Thiamine salvage pathway, HMP/HET => TMP (module M00899, partly present):
1) 5-(2-Hydroxyethyl)-4-methylthiazole => 4-Methyl-5-(2-phosphooxyethyl)thiazole. Reaction R04448.
2) New starting compound: 4-Amino-5-hydroxymethyl-2-methylpyrimidine => 4-Amino-2-methyl-5-(phosphooxymethyl)pyrimidine. ATP + 4-Amino-5-hydroxymethyl-2-methylpyrimidine <=> ADP + 4-Amino-2-methyl-5-(phosphooxymethyl)pyrimidine (R03471, EC 2.7.1.49). Catalysed by hydroxymethylpyrimidine/phosphomethylpyrimidine kinase: thiD.
3) 4-Amino-2-methyl-5-(phosphooxymethyl)pyrimidine => 4-Amino-5-hydroxymethyl-2-methylpyrimidine diphosphate. Reaction R04509 (thiD), as in step 7 of module M00895.
4) 4-Amino-5-hydroxymethyl-2-methylpyrimidine diphosphate + 4-Methyl-5-(2-phosphooxyethyl)thiazole => Thiamin monophosphate. 4-Amino-5-hydroxymethyl-2-methylpyrimidine diphosphate + 4-Methyl-5-(2-phosphooxyethyl)thiazole <=> Diphosphate + Thiamin monophosphate (R03223, EC 2.5.1.3). Catalysed by thiamine-phosphate pyrophosphorylase: CP981_10440.

Further reactions:
Thiamin monophosphate => Thiamine. Thiamin monophosphate + H2O <=> Thiamine + Orthophosphate (R02135, EC 3.1.3.100). Catalysed by ribosome biogenesis GTPase / thiamine phosphate phosphatase: rsgA (CP981_25910), rsgA (CP981_30455).
Thiamin diphosphate => Thiamin monophosphate. Thiamin diphosphate + H2O <=> Thiamin monophosphate + Orthophosphate (R00615, EC 3.6.1.-). Catalysed by ribosome biogenesis GTPase / thiamine phosphate phosphatase: rsgA.
Thiamin diphosphate => Thiamin triphosphate. Thiamin diphosphate + ADP <=> Thiamin triphosphate + AMP (R11319, EC 2.7.4.3). Catalysed by adenylate kinase: CP981_17260.
D-Glyceraldehyde 3-phosphate + Pyruvate => 1-Deoxy-D-xylulose 5-phosphate. Pyruvate + D-Glyceraldehyde 3-phosphate <=> 1-Deoxy-D-xylulose 5-phosphate + CO2 (R05636, EC 2.2.1.7). Catalysed by 1-deoxy-D-xylulose-5-phosphate synthase: dxs (CP981_29605).
[Enzyme]-cysteine + L-Cysteine => [Enzyme]-S-sulfanylcysteine. [Enzyme]-cysteine + L-Cysteine <=> [Enzyme]-S-sulfanylcysteine + L-Alanine (R07460, EC 2.8.1.7). Catalysed by cysteine desulfurase: CP981_10680, CP981_27250.
